Organism: Micromonas commoda
Source: MapMan bin assignment (PLAZA 5.0)

Genes assigned to this bin (1):
- MCO01G173

MapMan bin: RNA biosynthesis > transcriptional regulation > NF-Y transcription factor complex > component NF-YB
Identifier: 15.5.49.2
Parent bin: RNA biosynthesis > transcriptional regulation > NF-Y transcription factor complex
